Organism: Halothermothrix orenii H 168, genome GCF_000020485.1 (Clostridia); 6 of 6 orthologous groups of one pathway present.

- RnfA, Na+-translocating ferredoxin:NAD+ oxidoreductase RNF, RnfA subunit (COG4657; EC 7.2.1.2): HORE_RS07455 (WP_012636363.1, 197 aa)
  2 reduced [2Fe-2S]-[ferredoxin] + Na(+)(in) + NAD(+) + H(+) = 2 oxidized [2Fe-2S]-[ferredoxin] + Na(+)(out) + NADH
- RnfB, Na+-translocating ferredoxin:NAD+ oxidoreductase RNF, RnfB subunit (COG2878; EC 7.2.1.2): HORE_RS01015 (WP_012635140.1, 624 aa), HORE_RS07450 (WP_012636362.1, 331 aa)
  2 reduced [2Fe-2S]-[ferredoxin] + Na(+)(in) + NAD(+) + H(+) = 2 oxidized [2Fe-2S]-[ferredoxin] + Na(+)(out) + NADH
- RnfC, Na+-translocating ferredoxin:NAD+ oxidoreductase  RNF, RnfC subunit (COG4656; EC 7.2.1.2): HORE_RS07475 (WP_012636367.1, 441 aa)
  2 reduced [2Fe-2S]-[ferredoxin] + Na(+)(in) + NAD(+) + H(+) = 2 oxidized [2Fe-2S]-[ferredoxin] + Na(+)(out) + NADH
- RnfD, Na+-translocating ferredoxin:NAD+ oxidoreductase  RNF, RnfD subunit (COG4658; EC 7.2.1.2): HORE_RS07470 (WP_012636366.1, 307 aa)
  2 reduced [2Fe-2S]-[ferredoxin] + Na(+)(in) + NAD(+) + H(+) = 2 oxidized [2Fe-2S]-[ferredoxin] + Na(+)(out) + NADH
- RnfE, Na+-translocating ferredoxin:NAD+ oxidoreductase  RNF, RnfE subunit (COG4660; EC 7.2.1.2): HORE_RS07460 (WP_012636364.1, 199 aa)
  2 reduced [2Fe-2S]-[ferredoxin] + Na(+)(in) + NAD(+) + H(+) = 2 oxidized [2Fe-2S]-[ferredoxin] + Na(+)(out) + NADH
- RnfG, Na+-translocating ferredoxin:NAD+ oxidoreductase RNF, RnfG subunit (COG4659; EC 7.2.1.2): HORE_RS07465 (WP_012636365.1, 186 aa)
  2 reduced [2Fe-2S]-[ferredoxin] + Na(+)(in) + NAD(+) + H(+) = 2 oxidized [2Fe-2S]-[ferredoxin] + Na(+)(out) + NADH

Pathway or system: Na+-translocating Fd:NADH oxidoreductase.
